DUMP biosynthesis in Hymenobacter fodinae

Class: Pyrimidine metabolism. Proteins placed by automatic annotation (unreviewed entries).

Sub-pathway: dUMP from dCTP (dUTP route)
Step 2 of 2: dUTP diphosphatase (EC 3.6.1.23). Genes: dut (EU556_03340, A0A4Z0PCB8)
  dUTP + H2O = dUMP + diphosphate + H(+) [RHEA:10248]
